Cytoskeleton organisation > endoplasmic reticulum-cytoskeleton-plasma membrane interface > contact site protein (VAP27)
Punica granatum, MapMan bin assignment (PLAZA 5.0)

Identifier: 20.7.1
Parent bin: Cytoskeleton organisation > endoplasmic reticulum-cytoskeleton-plasma membrane interface

Genes assigned to this bin (7):
PGR004G0065, PGR004G1137, PGR031G3928, PGR042G3849, PGR015G0001, PGR104G0001, PGR031G0039
